Organism: Physcomitrium patens
Source: MapMan bin assignment (PLAZA 5.0)

Genes assigned to this bin (1):
- LOC112289306 (RNA-directed DNA methylation 4)

MapMan bin: Chromatin organisation > DNA methylation > RNA-directed DNA methylation (RdDM) pathway > RNA polymerase-IV/V auxiliary factor (RDM4)
Identifier: 12.5.1.6
Parent bin: Chromatin organisation > DNA methylation > RNA-directed DNA methylation (RdDM) pathway
